IMP biosynthesis via salvage pathway in Nocardiopsis algeriensis

Class: Purine metabolism. Proteins placed by automatic annotation (unreviewed entries).

Sub-pathway: IMP from hypoxanthine
Step 1 of 1: hypoxanthine phosphoribosyltransferase (EC 2.4.2.8). Genes: FHS13_002842 (A0A841IXH9)
  IMP + diphosphate = hypoxanthine + 5-phospho-alpha-D-ribose 1-diphosphate [RHEA:17973]
  GMP + diphosphate = guanine + 5-phospho-alpha-D-ribose 1-diphosphate [RHEA:25424]
